# Nitrogen metabolism - Malaciobacter canalis
KEGG pathway acaa00910
Organism: Malaciobacter canalis (Prokaryotes > Bacteria > Campylobacterota > Malaciobacter)
Genes are placed on KEGG's reference pathway by orthology. The organism may not use every step.
Class: Metabolism > Energy metabolism

Dissimilatory nitrate reduction, nitrate => ammonia (module M00530, complete in this genome)
1) Nitrate => Nitrite. Nitrite + Acceptor + H2O <=> Nitrate + Reduced acceptor (R00798, EC 1.7.99.-). Catalysed by nitrate reductase (cytochrome): napA (ACAN_0496); nitrate reductase (cytochrome), electron transfer subunit: napB (ACAN_0493). Alternatively: 2 Ferrocytochrome + Nitrate <=> 2 Ferricytochrome + Nitrite + H2O (R03071, EC 1.9.6.1). Catalysed by nitrate reductase (cytochrome): napA.
2) Nitrite => Ammonia. Ammonia + 2 H2O + 6 Ferricytochrome c <=> Nitrite + 6 Ferrocytochrome c + 6 H+ (R05712, EC 1.7.2.2). Catalysed by nitrite reductase (cytochrome c-552): nrfA (ACAN_0486); cytochrome c nitrite reductase small subunit: nrfH (ACAN_0487).

Further reactions
* Ammonia => L-Glutamine. ATP + L-Glutamate + Ammonia <=> ADP + Orthophosphate + L-Glutamine (R00253, EC 6.3.1.2). Catalysed by glutamine synthetase: glnA (ACAN_2345).
* L-Glutamate <=> Ammonia. L-Glutamate + NAD+ + H2O <=> 2-Oxoglutarate + Ammonia + NADH + H+ (R00243, EC 1.4.1.2). Catalysed by glutamate dehydrogenase: gdh2 (ACAN_1046).
* L-Glutamate <=> Ammonia. L-Glutamate + NADP+ + H2O <=> 2-Oxoglutarate + Ammonia + NADPH + H+ (R00248, EC 1.4.1.13). Catalysed by glutamate synthase (NADPH) large chain: gltB (ACAN_1985); glutamate synthase (NADPH) small chain: gltD (ACAN_1984), ACAN_0021.
* L-Glutamine => L-Glutamate. 2 L-Glutamate + NADP+ <=> L-Glutamine + 2-Oxoglutarate + NADPH + H+ (R00114, EC 1.4.1.13). Catalysed by glutamate synthase (NADPH) large chain: gltB; glutamate synthase (NADPH) small chain: gltD, ACAN_0021.
* CO2 => HCO3-. HCO3- + H+ <=> CO2 + H2O (R10092, EC 4.2.1.1). Catalysed by carbonic anhydrase: canB2 (ACAN_2463), canB1 (ACAN_1108); carbonic anhydrase: cah (ACAN_1112).
* Hydroxylamine => Ammonia. Ammonia + NAD+ + H2O <=> Hydroxylamine + NADH + H+ (R00143, EC 1.7.99.1). Catalysed by hydroxylamine reductase: ACAN_0020.
* 2-Nitropropane => Nitrite. Ethylnitronate + Oxygen + Reduced FMN <=> Acetaldehyde + Nitrite + FMN + H2O (R00025, EC 1.13.12.16). Catalysed by nitronate monooxygenase: npd (ACAN_0841).

Modules complete in this genome
* Dissimilatory nitrate reduction, nitrate => ammonia (M00530)
